Pyrimidine synthesis in Proteus vulgaris ATCC 49132
Subsystem of AGORA2 Proteus vulgaris ATCC 49132, a genome-scale metabolic model of Proteus vulgaris ATCC 49132, version 2.01. It holds 23 reactions and 19 genes.
Reactions are grouped by the subsystem they have in other AGORA2 strains.

1. Carbamoyl-Phosphate Synthase (Glutamine-Hydrolysing) (CBPS), EC 6.3.5.5
   2 ATP + L-glutamine + H2O + Bicarbonate => 2 ADP + Carbamoyl phosphate + L-glutamate + 2 H+ + phosphate  (cytoplasm)
   Genes: Proteus_vulgaris_ATCC_49132__.RAST.CDS.332 and Proteus_vulgaris_ATCC_49132__.RAST.CDS.333

2. aspartate carbamoyltransferase (ASPCT), EC 2.1.3.2
   L-aspartate + Carbamoyl phosphate => N-Carbamoyl-L-aspartate + H+ + phosphate  (cytoplasm)
   Genes: Proteus_vulgaris_ATCC_49132__.RAST.CDS.3447 or Proteus_vulgaris_ATCC_49132__.RAST.CDS.3448

3. Dihydroorotase (DHORTS), EC 3.5.2.3
   (S)-dihydroorotate + H2O <=> N-Carbamoyl-L-aspartate + H+  (cytoplasm)
   Genes: Proteus_vulgaris_ATCC_49132__.RAST.CDS.2036

4. CTP Synthase (Glutamine) (CTPS2), EC 6.3.4.2
   ATP + L-glutamine + H2O + UTP => ADP + CTP + L-glutamate + 2 H+ + phosphate  (cytoplasm)
   Genes: Proteus_vulgaris_ATCC_49132__.RAST.CDS.134

5. dihydoorotic acid dehydrogenase (quinone8) (DHORD2), EC 1.3.5.2
   (S)-dihydroorotate + Ubiquinone-8 => Orotate + Ubiquinol-8  (cytoplasm)
   Genes: Proteus_vulgaris_ATCC_49132__.RAST.CDS.3155

6. Orotidine-5-phosphate pyrophosphate phosphoribosyltransferase (OROTPT), EC 2.4.2.10
   Orotate + 5-Phospho-alpha-D-ribose 1-diphosphate => Orotidine 5-phosphate + Diphosphate  (cytoplasm)
   Genes: Proteus_vulgaris_ATCC_49132__.RAST.CDS.689

7. Orotidine-5-Phosphate Decarboxylase (OMPDC), EC 4.1.1.23
   H+ + Orotidine 5-phosphate => CO2 + UMP  (cytoplasm)
   Genes: Proteus_vulgaris_ATCC_49132__.RAST.CDS.2706

8. dihydroorotic acid (menaquinone-8) (DHORD5), EC 1.3.5.2
   (S)-dihydroorotate + Menaquinone 8 => Menaquinol 8 + Orotate  (cytoplasm)
   Genes: Proteus_vulgaris_ATCC_49132__.RAST.CDS.3155

9. Uridine Kinase (ATP:Uridine) (URIK1), EC 2.7.1.213, 2.7.1.48
   ATP + Uridine => ADP + H+ + UMP  (cytoplasm)
   Genes: Proteus_vulgaris_ATCC_49132__.RAST.CDS.3243

10. cytidine kinase (dCTP:Cytidine) (URIK10), EC 2.7.1.48
   Cytidine + dCTP => CMP + dCDP + H+  (cytoplasm)
   Genes: Proteus_vulgaris_ATCC_49132__.RAST.CDS.3243

11. cytidine kinase (dUTP:Cytidine) (URIK11), EC 2.7.1.48
   Cytidine + dUTP => CMP + dUDP + H+  (cytoplasm)
   Genes: Proteus_vulgaris_ATCC_49132__.RAST.CDS.3243

12. cytidine kinase (dATP:Cytidine) (URIK12), EC 2.7.1.48
   Cytidine + dATP => CMP + dADP + H+  (cytoplasm)
   Genes: Proteus_vulgaris_ATCC_49132__.RAST.CDS.3243

13. cytidine kinase (dGTP:Cytidine) (URIK13), EC 2.7.1.48
   Cytidine + dGTP => CMP + dGDP + H+  (cytoplasm)
   Genes: Proteus_vulgaris_ATCC_49132__.RAST.CDS.3243

14. cytidine kinase (dTTP:Cytidine) (URIK14), EC 2.7.1.48
   Cytidine + dTTP => CMP + dTDP + H+  (cytoplasm)
   Genes: Proteus_vulgaris_ATCC_49132__.RAST.CDS.3243

15. uridine kinase (GTP:Uridine) (URIK2), EC 2.7.1.48
   GTP + Uridine => GDP + H+ + UMP  (cytoplasm)
   Genes: Proteus_vulgaris_ATCC_49132__.RAST.CDS.3243

16. uridine kinase (ITP:Uridine) (URIK3), EC 2.7.1.48
   ITP(3-) + Uridine => H+ + IDP(3-) + UMP  (cytoplasm)
   Genes: Proteus_vulgaris_ATCC_49132__.RAST.CDS.3243

17. uridine kinase (UTP:Uridine) (URIK4), EC 2.7.1.48
   Uridine + UTP => H+ + UDP + UMP  (cytoplasm)
   Genes: Proteus_vulgaris_ATCC_49132__.RAST.CDS.3243

18. uridine kinase (dCTP:Uridine) (URIK5), EC 2.7.1.48
   dCTP + Uridine => dCDP + H+ + UMP  (cytoplasm)
   Genes: Proteus_vulgaris_ATCC_49132__.RAST.CDS.3243

19. uridine kinase (dUTP:Uridine) (URIK6), EC 2.7.1.48
   dUTP + Uridine => dUDP + H+ + UMP  (cytoplasm)
   Genes: Proteus_vulgaris_ATCC_49132__.RAST.CDS.3243

20. uridine kinase (dATP:Uridine) (URIK7), EC 2.7.1.48
   dATP + Uridine => dADP + H+ + UMP  (cytoplasm)
   Genes: Proteus_vulgaris_ATCC_49132__.RAST.CDS.3243

21. uridine kinase (dGTP:Uridine) (URIK8), EC 2.7.1.48
   dGTP + Uridine => dGDP + H+ + UMP  (cytoplasm)
   Genes: Proteus_vulgaris_ATCC_49132__.RAST.CDS.3243

22. uridine kinase (dTTP:Uridine) (URIK9), EC 2.7.1.48
   dTTP + Uridine => dTDP + H+ + UMP  (cytoplasm)
   Genes: Proteus_vulgaris_ATCC_49132__.RAST.CDS.3243

23. yUMP synthetase (YUMPS), EC 4.2.1.70
   alpha-D-Ribose 5-phosphate + uracil <=> H2O + Pseudouridine 5-phosphate  (cytoplasm)
   Genes: (Proteus_vulgaris_ATCC_49132__.RAST.CDS.3475 and Proteus_vulgaris_ATCC_49132__.RAST.CDS.1935) or (Proteus_vulgaris_ATCC_49132__.RAST.CDS.3011 and Proteus_vulgaris_ATCC_49132__.RAST.CDS.3047 and (Proteus_vulgaris_ATCC_49132__.RAST.CDS.818 or Proteus_vulgaris_ATCC_49132__.RAST.CDS.1112) and Proteus_vulgaris_ATCC_49132__.RAST.CDS.7 and Proteus_vulgaris_ATCC_49132__.RAST.CDS.2722 and Proteus_vulgaris_ATCC_49132__.RAST.CDS.2971)

Genes: Proteus_vulgaris_ATCC_49132__.RAST.CDS.3447, Proteus_vulgaris_ATCC_49132__.RAST.CDS.3448, Proteus_vulgaris_ATCC_49132__.RAST.CDS.332, Proteus_vulgaris_ATCC_49132__.RAST.CDS.333, Proteus_vulgaris_ATCC_49132__.RAST.CDS.134, Proteus_vulgaris_ATCC_49132__.RAST.CDS.3155, Proteus_vulgaris_ATCC_49132__.RAST.CDS.2036, Proteus_vulgaris_ATCC_49132__.RAST.CDS.2706, Proteus_vulgaris_ATCC_49132__.RAST.CDS.689, Proteus_vulgaris_ATCC_49132__.RAST.CDS.3243, Proteus_vulgaris_ATCC_49132__.RAST.CDS.3475, Proteus_vulgaris_ATCC_49132__.RAST.CDS.1935, Proteus_vulgaris_ATCC_49132__.RAST.CDS.3011, Proteus_vulgaris_ATCC_49132__.RAST.CDS.3047, Proteus_vulgaris_ATCC_49132__.RAST.CDS.818, Proteus_vulgaris_ATCC_49132__.RAST.CDS.1112, Proteus_vulgaris_ATCC_49132__.RAST.CDS.7, Proteus_vulgaris_ATCC_49132__.RAST.CDS.2722, Proteus_vulgaris_ATCC_49132__.RAST.CDS.2971